O-Antigen nucleotide sugar biosynthesis - Bradyrhizobium yuanmingense CB1024
KEGG pathway byu00541
Organism: Bradyrhizobium yuanmingense CB1024 (Prokaryotes > Bacteria > Alphaproteobacteria > Hyphomicrobiales)
The steps and any description are KEGG's general ones. This genome's genes are matched to them by orthology.
Only part of this genome's gene assignments is listed here.
Class: Metabolism > Glycan biosynthesis and metabolism

Reactions:
* GDP-mannose => GDP-4-dehydro-6-deoxy-D-mannose. GDP-mannose <=> GDP-4-dehydro-6-deoxy-D-mannose + H2O (R00888, EC 4.2.1.47). Catalysed by GDPmannose 4,6-dehydratase: gmd (N2605_04855), gmd (N2605_28300).
* N-Acetyl-alpha-D-glucosamine 1-phosphate => UDP-N-acetyl-alpha-D-glucosamine. UTP + N-Acetyl-alpha-D-glucosamine 1-phosphate <=> Diphosphate + UDP-N-acetyl-alpha-D-glucosamine (R00416, EC 2.7.7.23). Catalysed by bifunctional UDP-N-acetylglucosamine pyrophosphorylase / glucosamine-1-phosphate N-acetyltransferase: glmU (N2605_17430).
